A KEGG organism pathway
Organism: Lycium barbarum (goji berry) (Eukaryotes > Plants > Eudicots > Nightshade family)
Genes are placed on KEGG's reference pathway by orthology. The organism may not use every step.

Reactions
Dopamine => 3,4-Dihydroxyphenylacetaldehyde. Dopamine + H2O + Oxygen <=> 3,4-Dihydroxyphenylacetaldehyde + Ammonia + Hydrogen peroxide (R04300, EC 1.4.3.21). Catalysed by primary-amine oxidase: 132611042, 132611043, 132635052, 132601628, 132601647, 132618551, 132636385, 132641132.
L-Tyrosine => 3,4-Dihydroxy-L-phenylalanine. Oxygen + 2 L-Tyrosine <=> 2 3,4-Dihydroxy-L-phenylalanine (R00031, EC 1.10.3.1). Catalysed by polyphenol oxidase: 132635517, 132635526, 132635530, 132635531, 132635535, 132635536, 132635540, 132635546, 132635548, 132635549, 132635552, 132603736, 132638271, 132638272, 132605802, 132623595.
3,4-Dihydroxy-L-phenylalanine => Dopamine. 3,4-Dihydroxy-L-phenylalanine <=> Dopamine + CO2 (R02080, EC 4.1.1.28). Catalysed by aromatic-L-amino-acid/L-tryptophan decarboxylase: 132610369, 132618838.
L-Tyrosine => 3-(4-Hydroxyphenyl)pyruvate. L-Tyrosine + 2-Oxoglutarate <=> 3-(4-Hydroxyphenyl)pyruvate + L-Glutamate (R00734, EC 2.6.1.1, 2.6.1.5). Catalysed by aspartate aminotransferase, chloroplastic: 132636128; tyrosine aminotransferase: 132628881, 132614388, 132617657, 132617934, 132618165, 132602514, 132618985, 132627334; aspartate aminotransferase, cytoplasmic: 132635654, 132603398; aspartate aminotransferase, mitochondrial: 132617837, 132606747; bifunctional aspartate aminotransferase and glutamate/aspartate-prephenate aminotransferase: 132614443.
L-Tyrosine => Tyramine. L-Tyrosine <=> Tyramine + CO2 (R00736, EC 4.1.1.28). Catalysed by aromatic-L-amino-acid/L-tryptophan decarboxylase: 132610369, 132618838.

The pathway described above: Isoquinoline alkaloid biosynthesis - Lycium barbarum (goji berry)
KEGG pathway lbb00950
Class: Metabolism > Biosynthesis of other secondary metabolites
